Peptidyl-diphthamide biosynthesis in Danio rerio

Class: Protein modification. Proteins placed by automatic annotation (unreviewed entries).

Member: 2-(3-amino-3-carboxypropyl)histidine synthase (EC 2.5.1.108). Genes: dph1 (A0A8M2B3R1)
  L-histidyl-[translation elongation factor 2] + S-adenosyl-L-methionine = 2-[(3S)-amino-3-carboxypropyl]-L-histidyl-[translation elongation factor 2] + S-methyl-5'-thioadenosine + H(+) [RHEA:36783]
Member: diphthine methyl ester synthase (EC 2.1.1.314). Genes: dph5 (A0A0R4IU56)
  2-[(3S)-amino-3-carboxypropyl]-L-histidyl-[translation elongation factor 2] + 4 S-adenosyl-L-methionine = diphthine methyl ester-[translation elongation factor 2] + 4 S-adenosyl-L-homocysteine + 3 H(+) [RHEA:42652]
